Brast01G340600 targets
Brachypodium stacei, PlantRegMap

Method: promoter motif matches that lie in conserved elements or pass the FunTFBS conservation filter

Targets with a functional binding site (FunTFBS) (24):
Brast10G038700, Brast04G090300, Brast02G239600, Brast05G071300, Brast08G061600, Brast01G037000, Brast05G093100, Brast02G390800, Brast08G051100, Brast03G074000, Brast01G057300, Brast02G135800, Brast07G021500, Brast07G078500, Brast05G148700, Brast08G051000, Brast04G071500, Brast02G335100, Brast07G220000, Brast01G034000, Brast03G210700, Brast09G122000, Brast02G097600, Brast05G082800

Targets with a motif in a conserved element (71):
Brast01G403400, Brast02G139800, Brast04G063200, Brast04G023800, Brast02G145100, Brast07G009000, Brast06G051900, Brast07G026300, Brast02G370300, Brast08G142600, Brast02G284400, Brast02G065200, Brast05G207200, Brast01G383300, Brast04G107500, Brast10G018200, Brast05G140800, Brast02G370400, Brast01G288000, Brast02G113500, Brast01G346900, Brast02G151500, Brast09G188500, Brast04G222000, Brast01G328300,
Brast02G323400, Brast06G196400, Brast06G017800, Brast07G070600, Brast10G075900, Brast06G226200, Brast06G016700, Brast02G023500, Brast01G083400, Brast04G266900, Brast09G254100, Brast03G020100, Brast04G247800, Brast01G083900, Brast02G277000, Brast01G149100, Brast01G091800, Brast03G297700, Brast04G103500, Brast04G077500, Brast10G113100, Brast02G092600, Brast01G225600, Brast09G158000, Brast02G301400,
Brast08G102000, Brast01G319500, Brast01G213100, Brast02G236700, Brast03G240000, Brast08G040400, Brast04G085200, Brast05G137000, Brast08G119400, Brast02G007900, Brast10G007100, Brast04G065200, Brast02G292100, Brast01G015200, Brast01G064100, Brast04G212500, Brast01G182200, Brast02G144400, Brast01G354400, Brast04G062600, Brast07G089800
